Protoheme biosynthesis in Gossypium trilobum

Class: Porphyrin-containing compound metabolism. Proteins placed by automatic annotation (unreviewed entries).

Sub-pathway: protoheme from protoporphyrin-IX
Step 1 of 1: protoporphyrin ferrochelatase (EC 4.98.1.1). Genes: Gotri_013800 (A0A7J9DVS1), Gotri_009356 (A0A7J9EM88), Gotri_005697 (A0A7J9EXD4), Gotri_002244 (A0A7J9F7N6)
  heme b + 2 H(+) = protoporphyrin IX + Fe(2+) [RHEA:22584]
